A KEGG organism pathway
Organism: Parabacteroides absconsus (Prokaryotes > Bacteria > Bacteroidota > Parabacteroides)
Projected from a reference pathway through KEGG orthologs, so not all of it need apply to this organism.
Only part of this genome's gene assignments is listed here.

## Genes
htpG (NEE14_003135): molecular chaperone HtpG [K04079]

The pathway described above: Protein processing in endoplasmic reticulum - Parabacteroides absconsus
KEGG pathway pabc04141
Class: Genetic Information Processing > Folding, sorting and degradation
